Pathway: Aminobenzoate degradation - Reichenbachiella carrageenanivorans
KEGG pathway rcg00627
Organism: Reichenbachiella carrageenanivorans (Prokaryotes > Bacteria > Bacteroidota > Reichenbachiella)
Derived from the reference map by orthology, which does not show that the pathway is active here.
Class: Metabolism > Xenobiotics biodegradation and metabolism

## Reactions
- Benzoyl phosphate => Benzoate. Benzoyl phosphate + H2O <=> Benzoate + Orthophosphate (R01421, EC 3.6.1.7). Catalysed by acylphosphatase: N7E81_18055.
- 2-Hydroxy-1,4-benzoquinone <=> Benzene-1,2,4-triol. 2-Hydroxy-1,4-benzoquinone + NADH + H+ <=> Benzene-1,2,4-triol + NAD+ (R05399, EC 1.6.5.7). Catalysed by 2-hydroxy-1,4-benzoquinone reductase: N7E81_10085.
- Benzamide => Benzoate. Benzamide + H2O <=> Benzoate + Ammonia (R05590, EC 3.5.1.4). Catalysed by amidase: N7E81_17825.
